Spermidine biosynthesis in Planococcus koreensis

Class: Amine and polyamine biosynthesis. Proteins placed by automatic annotation (unreviewed entries).

Sub-pathway: spermidine from putrescine
Step 1 of 1: spermidine synthase (EC 2.5.1.16). Genes: speE (HNQ44_001421, A0A7W8CQY6), speE (HNQ44_000931, A0A7W8CSQ0)
  S-adenosyl 3-(methylsulfanyl)propylamine + putrescine = S-methyl-5'-thioadenosine + spermidine + H(+) [RHEA:12721]
